# DNA replication - Fructilactobacillus hinvesii
KEGG pathway fhin03030
Organism: Fructilactobacillus hinvesii (Prokaryotes > Bacteria > Bacilli > Fructilactobacillus)
The steps and any description are KEGG's general ones. This genome's genes are matched to them by orthology.
Class: Genetic Information Processing > Replication and repair

A complex network of interacting proteins and enzymes is required for DNA replication. Generally, DNA replication follows a multistep enzymatic pathway. At the DNA replication fork, a DNA helicase (DnaB or MCM complex) precedes the DNA synthetic machinery and unwinds the duplex parental DNA in cooperation with the SSB or RPA. On the leading strand, replication occurs continuously in a 5 to 3 direction, whereas on the lagging strand, DNA replication occurs discontinuously by synthesis and joining of short Okazaki fragments. In prokaryotes, the leading strand replication apparatus consists of a DNA polymerase (pol III core), a sliding clamp (beta), and a clamp loader (gamma delta complex). The DNA primase (DnaG) is needed to form RNA primers. Normally, during replication of the lagging-strand DNA template, an RNA primer is removed either by an RNase H or by the 5 to 3 exonuclease activity of DNA pol I, and the DNA ligase joins the Okazaki fragments. In eukaryotes, three DNA polymerases (alpha, delta, and epsilon) have been identified. DNA primase forms a permanent complex with DNA polymerase alpha. PCNA and RFC function as a clamp and a clamp loader. FEN 1 and RNase H1 remove the RNA from the Okazaki fragments and DNA ligase I joins the DNA.

Genes
* M3M39_06680: 3'-5' exonuclease [K02342; EC 2.7.7.7]
* dnaE (M3M39_04565): DNA polymerase III subunit alpha [K02337; EC 2.7.7.7]
* M3M39_04335: PolC-type DNA polymerase III [K03763; EC 2.7.7.7]
* dnaX (M3M39_06955): DNA polymerase III subunit gamma/tau [K02343; EC 2.7.7.7]
* holB (M3M39_06920): DNA polymerase III subunit delta' [K02341; EC 2.7.7.7]
* holA (M3M39_04010): DNA polymerase III subunit delta [K02340; EC 2.7.7.7]
* dnaN (M3M39_01280): DNA polymerase III subunit beta [K02338; EC 2.7.7.7]
* dnaB (M3M39_01230): replicative DNA helicase [K02314; EC 5.6.2.3]
* dnaG (M3M39_04540): DNA primase [K02316; EC 2.7.7.101]
* ssb (M3M39_01250): single-stranded DNA-binding protein [K03111]
* M3M39_00305: ribonuclease H family protein [K03469; EC 3.1.26.4]
* M3M39_05155: ribonuclease HI family protein [K03469; EC 3.1.26.4]
* M3M39_04680: ribonuclease HII [K03470; EC 3.1.26.4]
* polA (M3M39_05640): DNA polymerase I [K02335; EC 2.7.7.7]
* ligA (M3M39_03215): NAD-dependent DNA ligase LigA [K01972; EC 6.5.1.2]
